1,4-dihydroxy-2-naphthoate biosynthesis in Photorhabdus aegyptia

Class: Quinol/quinone metabolism. Proteins placed by automatic annotation (unreviewed entries).

Sub-pathway: 1,4-dihydroxy-2-naphthoate from chorismate
Step 1 of 7: isochorismate synthase (EC 5.4.4.2). Genes: menF (BA1DRAFT_04195, A0A022PED4)
  chorismate = isochorismate [RHEA:18985]
Step 2 of 7: 2-succinyl-5-enolpyruvyl-6-hydroxy-3-cyclohexene-1-carboxylic-acid synthase (EC 2.2.1.9). Genes: menD (BA1DRAFT_04196, A0A022PCR0)
  isochorismate + 2-oxoglutarate + H(+) = 5-enolpyruvoyl-6-hydroxy-2-succinyl-cyclohex-3-ene-1-carboxylate + CO2 [RHEA:25593]
Step 3 of 7: 2-succinyl-6-hydroxy-2,4-cyclohexadiene-1-carboxylate synthase (EC 4.2.99.20). Genes: menH (BA1DRAFT_04197, A0A022PFT4)
  5-enolpyruvoyl-6-hydroxy-2-succinyl-cyclohex-3-ene-1-carboxylate = (1R,6R)-6-hydroxy-2-succinyl-cyclohexa-2,4-diene-1-carboxylate + pyruvate [RHEA:25597]
Step 4 of 7: o-succinylbenzoate synthase (EC 4.2.1.113). Genes: menC (BA1DRAFT_04199, A0A022PAW8)
  (1R,6R)-6-hydroxy-2-succinyl-cyclohexa-2,4-diene-1-carboxylate = 2-succinylbenzoate + H2O [RHEA:10196]
Step 6 of 7: 1,4-dihydroxy-2-naphthoyl-CoA synthase (EC 4.1.3.36). Genes: menB (BA1DRAFT_04198, A0A022PC61)
  2-succinylbenzoyl-CoA + H(+) = 1,4-dihydroxy-2-naphthoyl-CoA + H2O [RHEA:26562]
Step 7 of 7: 1,4-dihydroxy-2-naphthoyl-CoA hydrolase (EC 3.1.2.28). Genes: menI (BA1DRAFT_00547, A0A022PR06)
  1,4-dihydroxy-2-naphthoyl-CoA + H2O = 1,4-dihydroxy-2-naphthoate + CoA + H(+) [RHEA:26309]
